# Phosphotransferase system (PTS) - Sulfidibacter corallicola
KEGG pathway scor02060
Organism: Sulfidibacter corallicola (Prokaryotes > Bacteria > Acidobacteriota > Sulfidibacter)
Genes are placed on KEGG's reference pathway by orthology. The organism may not use every step.
Class: Environmental Information Processing > Membrane transport

[Interactions and regulation (reference wiring, genes placed by orthology)]
- ptsP activates J3U87_06660 [ptsH] by phosphorylation.
- J3U87_06660 [ptsH] activates J3U87_06655 [manXa] by phosphorylation.
- J3U87_06655 [manXa] is linked to D-Mannose 6-phosphate (relation type not given).
- D-Mannose is linked to J3U87_06655 [manXa] (relation type not given).

[Genes]
- ptsP (J3U87_06665): phosphoenolpyruvate--protein phosphotransferase [K08483; EC 2.7.3.9]
- J3U87_06660: HPr family phosphocarrier protein [K02784]
- J3U87_06655: PTS sugar transporter subunit IIA [K02793; EC 2.7.1.191]
